Hexose metabolism in Capillibacterium thermochitinicola

Class: Carbohydrate metabolism. Proteins placed by automatic annotation (unreviewed entries).

Member: aldose 1-epimerase (EC 5.1.3.3). Genes: G5B42_06925 (A0A8J6I0Z7)
  alpha-D-glucose = beta-D-glucose [RHEA:10264]
